Response to submergence

Organism: Oryza glumaepatula
Source: Plant Reactome R-OGU-9030860; GO: response to water (GO:0009415)

Inferred computationally, by protein orthology, from the curated rice pathway; names of forms and residue numbers follow that pathway's proteins.

Part of: Responses to stimuli: abiotic stimuli and stresses
Contains the pathways:
- Underwater shoot and internode elongation

Genes (sub-pathways included) (4): OGLUM01G16770, OGLUM08G21260, OGLUM09G04680, OGLUM09G04690